Organism: Thermoflavifilum aggregans. Proteins placed by automatic annotation (unreviewed entries).

Other members. Genes: BXY57_1841 (A0A2M9CWD2)

Pathway: L-histidine degradation into L-glutamate (amino-acid degradation) in Thermoflavifilum aggregans.
